Alpha-ribazole biosynthesis in Rhodoplanes roseus

Class: Nucleoside biosynthesis. Proteins placed by automatic annotation (unreviewed entries).

Sub-pathway: alpha-ribazole from 5,6-dimethylbenzimidazole
Step 1 of 2: nicotinate-nucleotide--dimethylbenzimidazole phosphoribosyltransferase (EC 2.4.2.21). Genes: CH341_20475 (A0A327KWJ8)
  5,6-dimethylbenzimidazole + nicotinate beta-D-ribonucleotide = alpha-ribazole 5'-phosphate + nicotinate + H(+) [RHEA:11196]
